Chorismate biosynthesis in Flavobacterium sufflavum

Class: Metabolic intermediate biosynthesis. Proteins placed by automatic annotation (unreviewed entries).

Sub-pathway: chorismate from D-erythrose 4-phosphate and phosphoenolpyruvate
Step 3 of 7: 3-dehydroquinate dehydratase (EC 4.2.1.10). Genes: aroQ (EOD40_06650, A0A437KXY8)
  3-dehydroquinate = 3-dehydroshikimate + H2O [RHEA:21096]
Step 5 of 7: shikimate kinase (EC 2.7.1.71). Genes: aroK (EOD40_05950, A0A3S2U6M0)
  shikimate + ATP = 3-phosphoshikimate + ADP + H(+) [RHEA:13121]
Step 6 of 7: 3-phosphoshikimate 1-carboxyvinyltransferase (EC 2.5.1.19). Genes: aroA (EOD40_14990, A0A3S2V1T1)
  3-phosphoshikimate + phosphoenolpyruvate = 5-O-(1-carboxyvinyl)-3-phosphoshikimate + phosphate [RHEA:21256]
Step 7 of 7: chorismate synthase (EC 4.2.3.5). Genes: aroC (EOD40_14330, A0A437KPL2)
  5-O-(1-carboxyvinyl)-3-phosphoshikimate = chorismate + phosphate [RHEA:21020]
